mRNA processing
Organism: Rattus norvegicus. WikiPathways WP411.
This pathway was inferred from Homo sapiens pathway WP411.gpml (WP411_r137478) with a 93.0% conversion rate.
Classified as: transcription pathway; spliceosome pathway

This process describes the conversion of precursor messenger RNA into mature messenger RNA (mRNA). 
The pre-mRNA molecule undergoes three main modifications. These modifications are 5' capping, 3' polyadenylation, and RNA splicing, which occur in the cell nucleus before the RNA is translated.

5' Capping: Capping of the pre-mRNA involves the addition of 7-methylguanosine (m7G) to the 5' end. The cap protects the 5' end of the primary RNA transcript from attack by ribonucleases that have specificity to the 3'5' phosphodiester bonds.

3' Processing: The pre-mRNA processing at the 3' end of the RNA molecule involves cleavage of its 3' end and then the addition of about 200 adenine residues to form a poly(A) tail. As the poly(A) tails is synthesised, it binds multiple copies of poly(A) binding protein, which protects the 3'end from ribonuclease digestion.

Splicing: RNA splicing is the process by which introns, regions of RNA that do not code for protein, are removed from the pre-mRNA and the remaining exons connected to re-form a single continuous molecule. 

Description adapted from Wikipedia: http://en.wikipedia.org/wiki/Post-transcriptional_modification

Pathway adapted from http://www.reactome.org.

Proteins on this pathway have targeted assays available via the CPTAC Assay Portal.

How the pathway is wired (the order is not curated; it follows the arrows of the diagram):
1. 3' -> 3'; 5'
2. 3'; 5' -> 5'
3. iPo; Primary RNA transcript; 3'; Rngtt (capping enzyme); Rnmt (methyltransferase); 5'; 5'; 3'; 5'; Polr2a -> 5' G cap; pre-mRNA; hnRNPs; 3'
4. 5' G cap; pre-mRNA; hnRNPs; 3' -> U2 snRNP
5. (Prpf4, U4 snRNA, Snu13 (Snu13-ps5)) is linked to snRNP Sm core complex
6. (Rnu6 RNA, Snu13 (Snu13-ps5), Prpf4, AC126899.1) is linked to snRNP Sm core complex
7. (Prpf6, Snrnp40, U5 snRNA, TXNL4A) is linked to snRNP Sm core complex
8. (Snu13 (Snu13-ps5), AC126899.1, Prpf8, Eftud2) is linked to snRNP Sm core complex
9. SR-binding sites -> Regulation of Alternative Splicing
10. Kinases Phosphorylating RS domains? -> SR-kinases

Also drawn, without a connecting line: (U2af1, U2af2); (Sf3a2, Sf3a1, Sf3a3); (Sf3b5, Sf3b3, Sf3b2, Sf3b4, Sf3b1); (Srsf9, Srsf1, Srsf6, AABR07026797.1, Srsf2, Srsf5, Srsf7); (Snrpa1, Snrpb2); (Rngtt, Supt5h, Polr2a, Rnmt); (Snrpd3, Snrpd1, Snrpd2, Snrpf, Snrpe, Snrpg, Snrpb); (Cstf3, Cstf2, Cstf2t, Cstf1); (Hnrnpm, Hnrnpa1, Hnrnpa2b1, Hnrnpr, Hnrnph2, Hnrnpu, HNRPA3P1, Hnrnpk, Hnrnpd, Hnrnpab, Hnrnpc, Hnrnpl, RBMX, Hnrnph1); (Ncbp2, Ncbp1); (Cpsf3, AABR07037234.1 (Cpsf4-ps1), Cpsf2, Cpsf1); (U1 snRNA, SNRP70, Snrpa); Nudt21; PABPN1; Clp1; Papola; Dhx9; AABR07037203.1 (Fusl1); Rbm5; Mettl3; Ybx1; Cd2bp2; Sugp1; Smc1a; U2; Srsf4; Cdc40; ATP; Dnajc8; Dhx38; Prpf8; Phf5a; Smptb (LOC120099267); Clk1; Ddx1; Dicer1; Clk2 (Scamp3); Ddx20; Clk3; Dhx8; Prpf18; Clk4; Dhx15; Celf1; Prpf4b; Dhx16; Rbm39; Srpk1; Nono; Srpk2; Xrn2; Celf4; Pskh1; SPOP (LOC120101040); Celf2; Prpf3; Ptbp2; Prpf40a; Ppm1g; Rbm17; HRMT1L2; Lsm7; Sfswap; Prmt2; Snrpn; SFRS10 (Tra2b-ps3); Pcbp2; Nxf1; SFRS12 (ENSRNOG00000068845); Sfpq; Sugp2; Clasrp; Tmed10; Rnps1; Srsf10; Srrm1; Srp54a

Members (125): Prpf4, Snrpa1, Rbm17, Snrpd3, Ncbp2, Dnajc8, Rngtt, Snrpd1, Sf3a2, Snrpd2, Xrn2, Dhx16, Hnrnpm, Hnrnpa1, Celf2, LOC120101040, Hnrnpa2b1, Phf5a, Sf3b5, Hnrnpr, Prpf6, Ybx1, Srsf9, Sugp1, Snu13-ps5, Sf3b3, Prpf40a, Pskh1, Snrpb2, Hnrnph2, Snrnp40, Hnrnpu, Pcbp2, Lsm7, Ddx1, Srpk1, U2af1, Tra2b-ps3, Srpk2, Hnrnpk, Supt5h, Srp54a, Prpf4b, Celf1, Srsf1, Clp1, Snrpf, Mettl3, Srsf6, Nxf1, Sf3b2, Sfpq, Rbm5, Prpf3, Srsf10, Cstf3, Papola, Hnrnpd, Cpsf3, Hnrnpab, Clasrp, Polr2a, Dicer1, Pabpn1, U2, HRMT1L2, Cpsf4-ps1, Sfswap, AABR07026797.1, Sf3a1, Cd2bp2, AC126899.1, Tmed10, Cpsf2, Cpsf1, Srsf2, Ppm1g, Nudt21, Sf3b4, Cstf2, Dhx38, Hnrnpc, ENSRNOG00000068845, Srsf4, Scamp3, Prpf8, Sf3a3, Snrpn, Clk4, Sf3b1, Prmt2, Ddx20, Nono, Celf4, Srsf5, Prpf18, Cstf2t, LOC120099267, Cstf1, Hnrnpl, U2af2, Srsf7, Dhx9, Sugp2, Srrm1, Rnmt, Snrpe, Cdc40, Snrpg, Rbmx, Snrpb, Smc1a, Txnl4a, Ncbp1, Dhx8, Clk1, Clk3, Ptbp2, Eftud2, Rbm39, Snrpa, Hnrnph1, Fusl1, Rnps1, Dhx15

Compounds: GMP, ATP

Diagram labels: Note: New participating members shown at each step; right click on blue text for detailed information; (1); mRNA Capping; (2); Processing of Intron-Containing Pre-mRNA; (3); mRNA 3'-end processing; CPSF; CstF; (2c); mRNA splicing (major pathway); CF I; Poly(A)-binding protein II; Formation of the Spliceosomal E complex; CF II; U1 snRNP; Poly(A) polymerase alpha; (2a); Internal methylation of mRNA; U2AF; RNA helicase A; Cap Binding; Serine/Argenine Rich Proteins(SR); Additional Factors; mRNA polyadenylation; Cleavage of mRNA at the 3'-end; Methylation of mRNA; snRNP Sm core complex; Cleavage at the 3'-Splice-Site and Exon Ligation; Poly(A)pb II; Poly(A) pol; (2b); Formation of pre-mRNPs; degraded; heterogeneous nuclear ribonucleoproteins; exon 1; exon 2; AAAAAAA; Spt5; Formation of the Spliceosomal A complex; YYYY; U2 snRNP; SR-proteins; U2 snRNPs; splicing factor SF3B; CFI; splicing factor SF3A; RNA helicase; SF3b14b; Accessory Proteins; SR protein kinases; splicesome associated helicases; RNAi pathway; Formation of the Spliceosomal B complex; U4:U5:U6 tri-snRNP complex; Lariat Formation and 5'-Splice Site Cleavage; Misc.; U4 snRNP; U6 snRNP; U5 snRNP; mRNA splice site selection; SR protein phosphatases; Formation of the active Spliceosomal C complex; hnRNP regulators; Additional SR proteins; U4/U6; SR-binding sites; Putative Alternative Splicing Regulators; SR-phosphatases; intron; Formation of the Spliceosomal C complex; SR-repressor proteins
Notes on components:
- U4 snRNA: GenBank sequence: M10328, M18004
- Rnu6 RNA: GenBank sequence: M10329
- Srsf9: PMID: 12738786, PMID: 12024014 (associated with hnRNP A1 splicing)
- Sugp1: inferred from: SURP 2, G patch protein, UniProt:O60378
- Pskh1: PMID: 12466556
- Srpk1: PMID: 12773558
- Srpk2: PMID: 12773558
- Srp54a: PMID: 14729963
- Srsf1: Antagonist splicing factor
- U5 snRNA: GenBank sequence: AB021173
- U1 snRNA: GenBank sequence: J00645
- Srsf10: FUSI MOUSE PMID: 11684676
- U2: GenBank sequence: K00027
- Ppm1g: PMID: 12773558
- SFRS12 (ENSRNOG00000068845): PMID: 14559993. SRrp86 is a unique member of the SR protein superfamily containing one RNA recognition motif and two serine-arginine (SR)-rich domains separated by an unusual glutamic acid-lysine (EK)-rich region. Previously, we showed that SRrp86 could regulate alternative splicing by both positively and negatively modulating the activity of other SR proteins and that the unique EK domain could inhibit both constitutive and alternative splicing. These functions were most consistent with the model in which SRrp86 functions by interacting with and thereby modulating the activity of target proteins. To identify the specific proteins that interact with SRrp86, we used a yeast two-hybrid library screen and immunoprecipitation coupled to mass spectrometry. We show that SRrp86 interacts with all of the core SR proteins, as well as a subset of other splicing regulatory proteins, including SAF-B, hnRNP G, YB-1, and p72. In contrast to previous results that showed activation of SRp20 by SRrp86, we now show that SAF-B, hnRNP G, and 9G8 all antagonize the activity of SRrp86. Overall, we conclude that not only does SRrp86 regulate SR protein activity but that it is, in turn, regulated by other splicing factors to control alternative splice site selection.
- Rnps1: PMID: 14729963
References:
- Carmody SR et al. (2009) mRNA nuclear export at a glance. J Cell Sci. PMID 19494120